A KEGG organism pathway
Organism: Glutamicibacter halophytocola (Prokaryotes > Bacteria > Actinomycetota > Glutamicibacter)
Projected from a reference pathway through KEGG orthologs, so not all of it need apply to this organism.

[Reactions]
Succinate <=> Fumarate. Quinone + Succinate <=> Hydroquinone + Fumarate (R02164, EC 1.3.5.1). Catalysed by succinate dehydrogenase flavoprotein subunit: AOZ07_04030, AOZ07_09335; succinate dehydrogenase iron-sulfur subunit: AOZ07_04025; succinate dehydrogenase cytochrome b subunit: AOZ07_04040; succinate dehydrogenase membrane anchor subunit: AOZ07_04035.
Fumarate <=> (S)-Malate. (S)-Malate <=> Fumarate + H2O (R01082, EC 4.2.1.2). Catalysed by fumarate hydratase, class I: AOZ07_13220; fumarate hydratase, class II: aspA (AOZ07_04235).
Acetoacetyl-CoA => Acetyl-CoA. 2 Acetyl-CoA <=> CoA + Acetoacetyl-CoA (R00238, EC 2.3.1.9). Catalysed by acetyl-CoA C-acetyltransferase: AOZ07_08315, AOZ07_09735, AOZ07_14770.
Pyruvate => Oxaloacetate. ATP + Pyruvate + HCO3- <=> ADP + Orthophosphate + Oxaloacetate (R00344, EC 6.4.1.1). Catalysed by pyruvate carboxylase: AOZ07_06300.
Succinate => Succinyl-CoA. ATP + Succinate + CoA <=> ADP + Orthophosphate + Succinyl-CoA (R00405, EC 6.2.1.5). Catalysed by succinyl-CoA synthetase alpha subunit: AOZ07_03410; succinyl-CoA synthetase beta subunit: AOZ07_03405.
2-Oxoglutarate => Isocitrate. Isocitrate + NADP+ <=> 2-Oxoglutarate + CO2 + NADPH + H+ (R00267, EC 1.1.1.42). Catalysed by isocitrate dehydrogenase: AOZ07_03765.
Isocitrate => cis-Aconitate. Isocitrate <=> cis-Aconitate + H2O (R01900, EC 4.2.1.3). Catalysed by aconitate hydratase: acnA (AOZ07_10375).
cis-Aconitate => Citrate. Citrate <=> cis-Aconitate + H2O (R01325, EC 4.2.1.3). Catalysed by aconitate hydratase: acnA.
Formate + Tetrahydrofolate => 10-Formyltetrahydrofolate. Tetrahydrofolate + Formate + ATP <=> ADP + Orthophosphate + 10-Formyltetrahydrofolate (R00943, EC 6.3.4.3). Catalysed by formate--tetrahydrofolate ligase: AOZ07_03740.
10-Formyltetrahydrofolate => 5,10-Methenyltetrahydrofolate. 5,10-Methenyltetrahydrofolate + H2O <=> 10-Formyltetrahydrofolate + H+ (R01655, EC 3.5.4.9). Catalysed by methylenetetrahydrofolate dehydrogenase (NADP+) / methenyltetrahydrofolate cyclohydrolase: AOZ07_03910, AOZ07_16535; methenyltetrahydrofolate cyclohydrolase: AOZ07_16540.
5,10-Methenyltetrahydrofolate => 5,10-Methylenetetrahydrofolate. 5,10-Methylenetetrahydrofolate + NADP+ <=> 5,10-Methenyltetrahydrofolate + NADPH (R01220, EC 1.5.1.5). Catalysed by methylenetetrahydrofolate dehydrogenase (NADP+) / methenyltetrahydrofolate cyclohydrolase: AOZ07_03910, AOZ07_16535.
Acetate => Acetyl-CoA. ATP + Acetate + CoA <=> AMP + Diphosphate + Acetyl-CoA (R00235, EC 6.2.1.1). Catalysed by acetyl-CoA synthetase: AOZ07_01720, AOZ07_07720, AOZ07_07745, AOZ07_12910.

This pathway is Carbon fixation pathways in prokaryotes - Glutamicibacter halophytocola.
KEGG pathway gar00720
Class: Metabolism > Energy metabolism
